4-aminobutanoate degradation in Nyctibius bracteatus

Class: Amino-acid degradation. Proteins placed by automatic annotation (unreviewed entries).

Member: succinate-semialdehyde dehydrogenase (NAD(+)) (EC 1.2.1.24); succinate-semialdehyde dehydrogenase [NAD(P)(+)] (EC 1.2.1.16). Genes: Aldh5a1 (NYCBRA_R08565, A0A7K8T530)
  succinate semialdehyde + NAD(+) + H2O = succinate + NADH + 2 H(+) [RHEA:13217]
